Lysine degradation - Cryptococcus decagattii
KEGG pathway cdec00310
Organism: Cryptococcus decagattii (Eukaryotes > Fungi > Basidiomycetes > Tremellomycetes)
Projected from a reference pathway through KEGG orthologs, so not all of it need apply to this organism.
Class: Metabolism > Amino acid metabolism

[Lysine degradation, lysine => saccharopine => acetoacetyl-CoA (module M00032, partly present)]
(1) L-Lysine => N6-(L-1,3-Dicarboxypropyl)-L-lysine. N6-(L-1,3-Dicarboxypropyl)-L-lysine + NADP+ + H2O <=> L-Lysine + 2-Oxoglutarate + NADPH + H+ (R00716, EC 1.5.1.8). Catalysed by alpha-aminoadipic semialdehyde synthase: IAS62_003445 (89990217).
(2) N6-(L-1,3-Dicarboxypropyl)-L-lysine <=> L-2-Aminoadipate 6-semialdehyde. N6-(L-1,3-Dicarboxypropyl)-L-lysine + NAD+ + H2O <=> L-Glutamate + L-2-Aminoadipate 6-semialdehyde + NADH + H+ (R02313, EC 1.5.1.9). Catalysed by alpha-aminoadipic semialdehyde synthase: IAS62_003445.
(3) L-2-Aminoadipate 6-semialdehyde => L-2-Aminoadipate. L-2-Aminoadipate 6-semialdehyde + NAD+ + H2O <=> L-2-Aminoadipate + NADH + H+ (R03102, EC 1.2.1.31). Catalysed by aldehyde dehydrogenase family 7 member A1: IAS62_001698 (89988472). Alternatively: L-2-Aminoadipate 6-semialdehyde + NADP+ + H2O <=> L-2-Aminoadipate + NADPH + H+ (R03103, EC 1.2.1.31). Catalysed by aldehyde dehydrogenase family 7 member A1: IAS62_001698.
(4) L-2-Aminoadipate <=> 2-Oxoadipate. Reaction R01939. No gene is listed for this step.
(5) 2-Oxoadipate + Enzyme N6-(lipoyl)lysine => [Dihydrolipoyllysine-residue succinyltransferase] S-glutaryldihydrolipoyllysine. Reaction R01940 or R13166 then R13167. No gene is listed for this step.
(6) [Dihydrolipoyllysine-residue succinyltransferase] S-glutaryldihydrolipoyllysine => Glutaryl-CoA. Reaction R02571. No gene is listed for this step.
* Alternative to steps 5-6: 2-Oxoadipate => Glutaryl-CoA. 2-Oxoadipate + CoA + NAD+ <=> Glutaryl-CoA + CO2 + NADH + H+ (R01933, EC 1.2.1.-). Catalysed by dihydrolipoyl dehydrogenase: IAS62_005138 (89991908).
(7) New starting compound: Enzyme N6-(dihydrolipoyl)lysine => Enzyme N6-(lipoyl)lysine. Enzyme N6-(dihydrolipoyl)lysine + NAD+ <=> Enzyme N6-(lipoyl)lysine + NADH + H+ (R07618, EC 1.8.1.4). Catalysed by dihydrolipoyl dehydrogenase: IAS62_005138.
(8) From the product of step 6: Glutaryl-CoA => Crotonoyl-CoA. Glutaryl-CoA + Electron-transferring flavoprotein <=> Crotonoyl-CoA + Reduced electron-transferring flavoprotein + CO2 (R02488, EC 1.3.8.6). Catalysed by glutaryl-CoA dehydrogenase: IAS62_002873 (89989646).
(9) Crotonoyl-CoA => (S)-3-Hydroxybutanoyl-CoA. (S)-3-Hydroxybutanoyl-CoA <=> Crotonoyl-CoA + H2O (R03026, EC 4.2.1.17). Catalysed by enoyl-CoA hydratase: IAS62_006175 (89992944).
(10) (S)-3-Hydroxybutanoyl-CoA <=> Acetoacetyl-CoA. (S)-3-Hydroxybutanoyl-CoA + NAD+ <=> Acetoacetyl-CoA + NADH + H+ (R01975, EC 1.1.1.35). Catalysed by 3-hydroxyacyl-CoA dehydrogenase: IAS62_002544 (89989317).

[Further reactions]
* 5-Oxopentanoate <=> Glutarate. 5-Oxopentanoate + NAD+ + H2O <=> Glutarate + NADH + H+ (R02401, EC 1.2.1.20). Catalysed by succinate-semialdehyde dehydrogenase / glutarate-semialdehyde dehydrogenase: IAS62_000506 (89987282), IAS62_006114 (89992883).
* Acetoacetyl-CoA => Acetyl-CoA. 2 Acetyl-CoA <=> CoA + Acetoacetyl-CoA (R00238, EC 2.3.1.9). Catalysed by acetyl-CoA C-acetyltransferase: IAS62_001001 (89987776).
* L-Lysine => N6-(L-1,3-Dicarboxypropyl)-L-lysine. N6-(L-1,3-Dicarboxypropyl)-L-lysine + NAD+ + H2O <=> L-Lysine + 2-Oxoglutarate + NADH + H+ (R00715, EC 1.5.1.7). Catalysed by saccharopine dehydrogenase (NAD+, L-lysine forming): IAS62_005089 (89991859).
* N6-(L-1,3-Dicarboxypropyl)-L-lysine <=> L-2-Aminoadipate 6-semialdehyde. N6-(L-1,3-Dicarboxypropyl)-L-lysine + NADP+ + H2O <=> L-Glutamate + L-2-Aminoadipate 6-semialdehyde + NADPH + H+ (R02315, EC 1.5.1.10). Catalysed by spermidine synthase / saccharopine dehydrogenase (NADP+, L-glutamate-forming): IAS62_002680 (89989453).
* L-Pipecolate => (S)-2,3,4,5-Tetrahydropyridine-2-carboxylate. L-Pipecolate + Oxygen <=> (S)-2,3,4,5-Tetrahydropyridine-2-carboxylate + Hydrogen peroxide (R02204, EC 1.5.3.7). Catalysed by sarcosine oxidase / L-pipecolate oxidase: IAS62_000003 (89986779), IAS62_000655 (89987431), IAS62_000824 (89987600), IAS62_000936 (89987711).
* Protein lysine => Protein N6-methyl-L-lysine. Protein lysine + S-Adenosyl-L-methionine <=> Protein N6-methyl-L-lysine + S-Adenosyl-L-homocysteine (R03875, EC 2.1.1.354, 2.1.1.355, 2.1.1.359, 2.1.1.360). Catalysed by [histone H3]-lysine9 N-trimethyltransferase SUV39H: IAS62_005703 (89992473); [histone H3]-lysine4 N-trimethyltransferase SETD1: IAS62_000293 (89987069); [histone H3]-lysine79 N-trimethyltransferase: IAS62_004953 (89991724); [histone H3]-lysine36 N-trimethyltransferase: IAS62_002955 (89989728).
* Protein N6-methyl-L-lysine => Protein N6,N6-dimethyl-L-lysine. S-Adenosyl-L-methionine + Protein N6-methyl-L-lysine <=> S-Adenosyl-L-homocysteine + Protein N6,N6-dimethyl-L-lysine (R04866, EC 2.1.1.354, 2.1.1.355, 2.1.1.359, 2.1.1.360, 2.1.1.362). Catalysed by [histone H3]-lysine9 N-trimethyltransferase SUV39H: IAS62_005703; [histone H3]-lysine4 N-trimethyltransferase SETD1: IAS62_000293; [histone H3]-lysine79 N-trimethyltransferase: IAS62_004953; [histone H4]-N-methyl-L-lysine20 N-methyltransferase: IAS62_001162 (89987937); [histone H3]-lysine36 N-trimethyltransferase: IAS62_002955.
* Protein N6,N6-dimethyl-L-lysine => Protein N6,N6,N6-trimethyl-L-lysine. S-Adenosyl-L-methionine + Protein N6,N6-dimethyl-L-lysine <=> S-Adenosyl-L-homocysteine + Protein N6,N6,N6-trimethyl-L-lysine (R04867, EC 2.1.1.354, 2.1.1.355, 2.1.1.359, 2.1.1.360). Catalysed by [histone H3]-lysine9 N-trimethyltransferase SUV39H: IAS62_005703; [histone H3]-lysine4 N-trimethyltransferase SETD1: IAS62_000293; [histone H3]-lysine79 N-trimethyltransferase: IAS62_004953; [histone H3]-lysine36 N-trimethyltransferase: IAS62_002955.
* N6,N6,N6-Trimethyl-L-lysine => (3S)-3-Hydroxy-N6,N6,N6-trimethyl-L-lysine. N6,N6,N6-Trimethyl-L-lysine + 2-Oxoglutarate + Oxygen <=> (3S)-3-Hydroxy-N6,N6,N6-trimethyl-L-lysine + Succinate + CO2 (R03451, EC 1.14.11.8). Catalysed by trimethyllysine dioxygenase: IAS62_004032 (89990804).
* 4-Trimethylammoniobutanal => 4-Trimethylammoniobutanoate. 4-Trimethylammoniobutanal + NAD+ + H2O <=> 4-Trimethylammoniobutanoate + NADH + H+ (R03283, EC 1.2.1.3). Catalysed by aldehyde dehydrogenase (NAD+): IAS62_000463 (89987239), IAS62_000657 (89987433), IAS62_004114 (89990886), IAS62_006263 (89993031); aldehyde dehydrogenase family 7 member A1: IAS62_001698.
* 4-Trimethylammoniobutanoate => Carnitine. 4-Trimethylammoniobutanoate + 2-Oxoglutarate + Oxygen <=> Carnitine + Succinate + CO2 (R02397, EC 1.14.11.1). Catalysed by gamma-butyrobetaine dioxygenase: IAS62_002033 (89988807).
